Pathway: Terpenoid backbone biosynthesis - Thermosphaera chiliense
KEGG pathway tcs00900
Organism: Thermosphaera chiliense (Prokaryotes > Archaea > Thermoproteota > Thermosphaera)
Projected from a reference pathway through KEGG orthologs, so not all of it need apply to this organism.
Only part of this genome's gene assignments is listed here.
Class: Metabolism > Metabolism of terpenoids and polyketides

Terpenoids, also known as isoprenoids, are a large class of natural products consisting of isoprene (C5) units. There are two biosynthetic pathways, the mevalonate pathway and the non-mevalonate pathway or the MEP/DOXP pathway, for the terpenoid building blocks: isopentenyl diphosphate (IPP) and dimethylallyl diphosphate (DMAPP). The action of prenyltransferases then generates higher-order building blocks: geranyl diphosphate (GPP), farsenyl diphosphate (FPP), and geranylgeranyl diphosphate (GGPP), which are the precursors of monoterpenoids (C10), sesquiterpenoids (C15), and diterpenoids (C20), respectively. Condensation of these building blocks gives rise to the precursors of sterols (C30) and carotenoids (C40). The MEP/DOXP pathway is absent in higher animals and fungi, but in green plants the MEP/DOXP and mevalonate pathways co-exist in separate cellular compartments. The MEP/DOXP pathway, operating in the plastids, is responsible for the formation of essential oil monoterpenes and linalyl acetate, some sesquiterpenes, diterpenes, and carotenoids and phytol. The mevalonate pathway, operating in the cytosol, gives rise to triterpenes, sterols, and most sesquiterpenes.

C10-C20 isoprenoid biosynthesis, bacteria (module M00364, partly present):
(1) Dimethylallyl diphosphate + Isopentenyl diphosphate => Geranyl diphosphate. Dimethylallyl diphosphate + Isopentenyl diphosphate <=> Diphosphate + Geranyl diphosphate (R01658, EC 2.5.1.1). Catalysed by geranylgeranyl diphosphate synthase, type I: IMZ38_03185.
(2) Geranyl diphosphate + Isopentenyl diphosphate => trans,trans-Farnesyl diphosphate. Geranyl diphosphate + Isopentenyl diphosphate <=> Diphosphate + trans,trans-Farnesyl diphosphate (R02003, EC 2.5.1.10). Catalysed by geranylgeranyl diphosphate synthase, type I: IMZ38_03185.
(3) trans,trans-Farnesyl diphosphate + Isopentenyl diphosphate => Geranylgeranyl diphosphate. trans,trans-Farnesyl diphosphate + Isopentenyl diphosphate <=> Diphosphate + Geranylgeranyl diphosphate (R02061, EC 2.5.1.29). Catalysed by geranylgeranyl diphosphate synthase, type I: IMZ38_03185.

Further reactions:
  Acetyl-CoA <=> Acetoacetyl-CoA. 2 Acetyl-CoA <=> CoA + Acetoacetyl-CoA (R00238, EC 2.3.1.9). Catalysed by acetyl-CoA C-acetyltransferase: IMZ38_05460.
  (R)-Mevalonate => (R)-5-Phosphomevalonate. ATP + (R)-Mevalonate <=> ADP + (R)-5-Phosphomevalonate (R02245, EC 2.7.1.36). Catalysed by mevalonate kinase: mvk (IMZ38_05980).
  Isopentenyl phosphate => Isopentenyl diphosphate. ATP + Isopentenyl phosphate <=> ADP + Isopentenyl diphosphate (R10093, EC 2.7.4.26). Catalysed by isopentenyl phosphate kinase: IMZ38_03240.
  Geranylgeranyl diphosphate => tritrans,heptacis-Undecaprenyl diphosphate. Geranylgeranyl diphosphate + 7 Isopentenyl diphosphate <=> 7 Diphosphate + tritrans,heptacis-Undecaprenyl diphosphate (R09730, EC 2.5.1.89). Catalysed by tritrans,polycis-undecaprenyl-diphosphate synthase [geranylgeranyl-diphosphate specific]: uppS (IMZ38_06800).

Modules complete in this genome:
  C5 isoprenoid biosynthesis, mevalonate pathway, archaea (M00849)
